L-tryptophan biosynthesis in Paucilactobacillus oligofermentans DSM 15707 = LMG 22743

Class: Amino-acid biosynthesis. Proteins placed by automatic annotation (unreviewed entries).

Sub-pathway: L-tryptophan from chorismate
Step 3 of 5: phosphoribosylanthranilate isomerase (EC 5.3.1.24). Genes: trpF (FC70_GL001557, A0A0R1RMH3)
  N-(5-phospho-beta-D-ribosyl)anthranilate = 1-(2-carboxyphenylamino)-1-deoxy-D-ribulose 5-phosphate [RHEA:21540]
